Carbohydrate-active enzymes of one genome, by CAZy family (locus or protein name [GenBank protein]).
Glycoside Hydrolases (GH) in 65 proteins; GlycosylTransferases (GT) in 39 proteins; Polysaccharide Lyases (PL) in 1 proteins; Carbohydrate Esterases (CE) in 5 proteins; Carbohydrate-Binding Modules (CBM) in 11 proteins

GH1
  AMN10_17925 [QOV57217.1]
  AMN10_08065 (AscB) [QOV60099.1]
  AMN10_05180 [QOV59568.1]
  AMN10_05095 [QOV59551.1]
  AMN10_03795 (BglA) [QOV59307.1]
  AMN10_04240 [QOV59386.1]
  AMN10_26815 [QOV61298.1]
  AMN10_06210 [QOV59757.1]
  AMN10_12585 [QOV60892.1]
  AMN10_11630 [QOV60717.1]
GH2
  AMN10_13515 [QOV56429.1]
GH3
  AMN10_08105 (BglX) [QOV60107.1]
  AMN10_16645 (NagZ) [QOV56980.1]
GH4
  AMN10_00075 [QOV58616.1]
  AMN10_13080 [QOV56349.1]
  AMN10_00415 [QOV58675.1]
  AMN10_24195 [QOV58360.1]
  AMN10_15715 [QOV56809.1]
GH5+CBM35
  AMN10_05090 [QOV59550.1]
GH8
  AMN10_01080 [QOV58797.1]
  AMN10_01120 (BcsZ) [QOV58805.1]
GH13
  AMN10_12265 [QOV60836.1]
  AMN10_00850 [QOV58754.1]
  AMN10_09065 (AmyA) [QOV60271.1]
  AMN10_23480 (TreC) [QOV58233.1]
GH18
  AMN10_15885 [QOV56843.1]
GH19
  AMN10_05590 [QOV59642.1]
  AMN10_06990 [QOV59898.1]
GH23
  AMN10_03535 (MltC) [QOV61001.1]
  AMN10_24495 [QOV58414.1]
  AMN10_05945 (MltF) [QOV59704.1]
  AMN10_22360 (SltY) [QOV58036.1]
  AMN10_07120 [QOV61033.1]
  AMN10_09695 (EmtA) [QOV60381.1]
GH23+CBM50+CBM50
  AMN10_21180 (MltD) [QOV57819.1]
GH31
  AMN10_17900 [QOV57212.1]
  AMN10_00405 (YicI) [QOV58673.1]
GH32
  AMN10_19640 [QOV57533.1]
  AMN10_04180 [QOV61010.1]
GH37
  AMN10_09715 [QOV60384.1]
  AMN10_01180 [QOV58816.1]
GH38
  AMN10_26430 (MngB) [QOV61538.1]
GH42
  AMN10_20095 [QOV57616.1]
  AMN10_23675 [QOV58271.1]
GH43
  AMN10_21755 [QOV57919.1]
GH43+CBM91
  AMN10_23125 [QOV58171.1]
GH53
  AMN10_20100 [QOV57617.1]
GH77
  AMN10_01610 (MalQ) [QOV58899.1]
GH78
  AMN10_12025 [QOV60792.1]
GH102
  AMN10_04600 (MltA) [QOV59456.1]
GH103
  AMN10_05280 (MltB) [QOV59587.1]
GH104
  AMN10_26540 [QOV61555.1]
GH105
  AMN10_09225 [QOV60294.1]
GH108
  AMN10_14750 [QOV56636.1]
GH186
  AMN10_16855 (MdoG) [QOV57017.1]
  AMN10_11720 [QOV60734.1]
GHnc
  AMN10_15385 [QOV56747.1]
  AMN10_00855 [QOV58755.1]
  AMN10_25865 [QOV61433.1]
  AMN10_16690 (YceG) [QOV56988.1]
GT2
  AMN10_16850 (MdoH) [QOV57016.1]
  AMN10_01060 (BcsA) [QOV58793.1]
  AMN10_01305 (ArnC) [QOV58840.1]
  AMN10_26875 (BcsA) [QOV61305.1]
  AMN10_00645 [QOV58716.1]
  AMN10_00655 [QOV58718.1]
  AMN10_24145 (PgaC) [QOV58352.1]
  AMN10_00720 [QOV58731.1]
  AMN10_01110 (BcsA) [QOV58803.1]
GT4
  AMN10_08505 [QOV60176.1]
  AMN10_00665 [QOV58720.1]
  AMN10_00660 [QOV58719.1]
  AMN10_08510 [QOV60177.1]
  AMN10_08435 (fragment) [QOV60164.1]
GT4+GT4
  AMN10_08500 (WbdA) [QOV60175.1]
GT5
  AMN10_01560 (GlgA) [QOV58890.1]
GT9
  AMN10_00680 [QOV58723.1]
  AMN10_00695 (RfaC) [QOV58726.1]
  AMN10_00700 (RfaF) [QOV58727.1]
  AMN10_16160 [QOV61153.1]
  AMN10_00670 (RfaQ) [QOV58721.1]
GT19
  AMN10_21335 (LpxB) [QOV57842.1]
GT20
  AMN10_09210 (OtsA) [QOV60291.1]
GT26
  AMN10_25245 (RffM) [QOV58540.1]
GT28
  AMN10_21855 (MurG) [QOV57939.1]
GT30
  AMN10_00650 (WaaA) [QOV58717.1]
GT35
  AMN10_01565 (GlgP) [QOV58891.1]
  AMN10_01605 (MalP) [QOV58898.1]
GT51
  AMN10_06095 (PbpC) [QOV59734.1]
  AMN10_02480 (MtgA) [QOV59065.1]
  AMN10_21490 (MrcB) [QOV57872.1]
  AMN10_01705 (MrcA) [QOV58917.1]
GT56
  AMN10_25255 [QOV58542.1]
GT73
  AMN10_00690 [QOV58725.1]
GT83
  AMN10_01320 (ArnT) [QOV58843.1]
GT119
  AMN10_21860 (FtsW) [QOV57940.1]
  AMN10_18795 (MrdB) [QOV57371.1]
GT120
  AMN10_25250 (WzyE) [QOV58541.1]
GT121
  AMN10_00685 [QOV58724.1]
PL22
  AMN10_04150 [QOV59371.1]
CE4
  AMN10_12510 (PuuE) [QOV60880.1]
CE4+GH153
  AMN10_24140 (PgaB) [QOV58351.1]
CE8
  AMN10_18230 [QOV57276.1]
CE9
  AMN10_18660 (NagA) [QOV57349.1]
CE11
  AMN10_21825 (LpxC) [QOV57933.1]
CBM34+GH13
  AMN10_20545 (MalZ) [QOV57705.1]
CBM41+CBM48+GH13
  AMN10_21505 (PulA) [QOV57875.1]
CBM48+GH13
  AMN10_01545 (GlgB) [QOV58887.1]
  AMN10_01550 (GlgX) [QOV58888.1]
CBM50
  AMN10_09315 (MepM) [QOV60312.1]
  AMN10_04915 (NlpD) [QOV59516.1]
  AMN10_03865 [QOV59320.1]

Together, these records describe Klebsiella variicola 8917.